# Lysosome - Chryseobacterium shandongense
KEGG pathway csha04142
Organism: Chryseobacterium shandongense (Prokaryotes > Bacteria > Bacteroidota > Chryseobacterium)
Genes are placed on KEGG's reference pathway by orthology. The organism may not use every step.
Class: Cellular Processes > Transport and catabolism

Genes:
- EG350_10995: glycosyl hydrolase [K01201; EC 3.2.1.45]
- EG350_11010: glucosylceramidase [K01201; EC 3.2.1.45]
- EG350_08470: beta-N-acetylhexosaminidase [K12373; EC 3.2.1.52]
- EG350_08500: twin-arginine translocation signal domain-containing protein [K01444; EC 3.5.1.26]
- gldJ (EG350_06560): gliding motility lipoprotein GldJ [K13444; EC 1.8.3.7]
